# Chromatin organisation > nucleosome remodeling > ISWI chromatin remodeling complexes > ISWI-CDD complex > component DDW

Organism: Setaria italica
Source: MapMan bin assignment (PLAZA 5.0)

Genes assigned to this bin (2):
- Seita.1G194200
- Seita.7G105900

Identifier: 12.4.2.4.2
Parent bin: Chromatin organisation > nucleosome remodeling > ISWI chromatin remodeling complexes > ISWI-CDD complex
